L-isoleucine biosynthesis in Trueperella bialowiezensis

Class: Amino-acid biosynthesis. Proteins placed by automatic annotation (unreviewed entries).

Sub-pathway: 2-oxobutanoate from L-threonine
Step 1 of 1: threonine ammonia-lyase (EC 4.3.1.19). Genes: ilvA (NCTC13354_01007, A0A3S4UZ00)
  L-threonine = 2-oxobutanoate + NH4(+) [RHEA:22108]

Sub-pathway: L-isoleucine from 2-oxobutanoate
Step 1 of 4: acetolactate synthase (EC 2.2.1.6). Genes: ilvB1 (NCTC13354_00455, A0A3S4Z4H2), ilvH (NCTC13354_00454, A0A448PCU8)
  2 pyruvate + H(+) = (2S)-2-acetolactate + CO2 [RHEA:25249]
Step 2 of 4: ketol-acid reductoisomerase (NADP(+)) (EC 1.1.1.86); ketol-acid reductoisomerase [NAD(P)(+)] (EC 1.1.1.383). Genes: ilvC (NCTC13354_00453, A0A3S4VSG8)
  (2R)-2,3-dihydroxy-3-methylbutanoate + NADP(+) = (2S)-2-acetolactate + NADPH + H(+) [RHEA:22068]
  (2R,3R)-2,3-dihydroxy-3-methylpentanoate + NADP(+) = (S)-2-ethyl-2-hydroxy-3-oxobutanoate + NADPH + H(+) [RHEA:13493]
Step 3 of 4: dihydroxy-acid dehydratase (EC 4.2.1.9). Genes: ilvD (NCTC13354_01637, A0A3S4UZX0)
  (2R)-2,3-dihydroxy-3-methylbutanoate = 3-methyl-2-oxobutanoate + H2O [RHEA:24809]
  (2R,3R)-2,3-dihydroxy-3-methylpentanoate = (S)-3-methyl-2-oxopentanoate + H2O [RHEA:27694]
Step 4 of 4: branched-chain-amino-acid transaminase (EC 2.6.1.42). Genes: ilvE (NCTC13354_00450, A0A448PCV7)
  L-leucine + 2-oxoglutarate = 4-methyl-2-oxopentanoate + L-glutamate [RHEA:18321]
  L-valine + 2-oxoglutarate = 3-methyl-2-oxobutanoate + L-glutamate [RHEA:24813]
  L-isoleucine + 2-oxoglutarate = (S)-3-methyl-2-oxopentanoate + L-glutamate [RHEA:24801]
